amino acid metabolism > degradation > aromatic aa > tryptophan;amino acid metabolism > degradation > branched chain group > shared;amino acid metabolism
Chlamydomonas reinhardtii, MapMan bin assignment (MapMan 3, JGI v5.5)

Parent bin: amino acid metabolism > degradation > aromatic aa > tryptophan;amino acid metabolism > degradation > branched chain group
Child terms with annotated genes: amino acid metabolism > degradation > aromatic aa > tryptophan;amino acid metabolism > degradation > branched chain group > shared;amino acid metabolism > degradation (1)

amino acid metabolism > degradation > aromatic aa > tryptophan;amino acid metabolism > degradation > branched chain group > shared;amino acid metabolism > degradation (1):
- CHLRE_10g463150v5 (uncharacterized protein)
